Thiamine diphosphate biosynthesis in Pseudomonas abietaniphila

Class: Cofactor biosynthesis. Proteins placed by automatic annotation (unreviewed entries).

Sub-pathway: thiamine phosphate from 4-amino-2-methyl-5-diphosphomethylpyrimidine and 4-methyl-5-(2-phosphoethyl)-thiazole
Step 1 of 1: thiamine phosphate synthase (EC 2.5.1.3). Genes: thiE (SAMN05216605_116103, A0A1G8MXD2)
  2-[(2R,5Z)-2-carboxy-4-methylthiazol-5(2H)-ylidene]ethyl phosphate + 4-amino-2-methyl-5-(diphosphooxymethyl)pyrimidine + 2 H(+) = thiamine phosphate + CO2 + diphosphate [RHEA:47844]
  2-(2-carboxy-4-methylthiazol-5-yl)ethyl phosphate + 4-amino-2-methyl-5-(diphosphooxymethyl)pyrimidine + 2 H(+) = thiamine phosphate + CO2 + diphosphate [RHEA:47848]
  4-methyl-5-(2-phosphooxyethyl)-thiazole + 4-amino-2-methyl-5-(diphosphooxymethyl)pyrimidine + H(+) = thiamine phosphate + diphosphate [RHEA:22328]

Sub-pathway: thiamine diphosphate from thiamine phosphate
Step 1 of 1: thiamine-phosphate kinase (EC 2.7.4.16). Genes: thiL (SAMN05216605_11630, A0A1G8MQI3)
  thiamine phosphate + ATP = thiamine diphosphate + ADP [RHEA:15913]

Not placed at a step:
Member: tRNA uracil 4-sulfurtransferase (EC 2.8.1.4). Genes: thiI (SAMN05216605_104275, A0A1G7ZHW4)
  [ThiI sulfur-carrier protein]-S-sulfanyl-L-cysteine + a uridine in tRNA + 2 reduced [2Fe-2S]-[ferredoxin] + ATP + H(+) = [ThiI sulfur-carrier protein]-L-cysteine + a 4-thiouridine in tRNA + 2 oxidized [2Fe-2S]-[ferredoxin] + AMP + diphosphate [RHEA:24176]
  [ThiS sulfur-carrier protein]-C-terminal Gly-Gly-AMP + S-sulfanyl-L-cysteinyl-[cysteine desulfurase] + AH2 = [ThiS sulfur-carrier protein]-C-terminal-Gly-aminoethanethioate + L-cysteinyl-[cysteine desulfurase] + A + AMP + 2 H(+) [RHEA:43340]
Member: phosphomethylpyrimidine synthase (EC 4.1.99.17). Genes: thiC (SAMN05216605_103192, A0A1G7X7F5)
  5-amino-1-(5-phospho-beta-D-ribosyl)imidazole + S-adenosyl-L-methionine = 4-amino-2-methyl-5-(phosphooxymethyl)pyrimidine + CO + 5'-deoxyadenosine + formate + L-methionine + 3 H(+) [RHEA:24840]
Member: thiazole synthase (EC 2.8.1.10). Genes: thiG (SAMN05216605_104237, A0A1G7ZD99)
  [ThiS sulfur-carrier protein]-C-terminal-Gly-aminoethanethioate + 2-iminoacetate + 1-deoxy-D-xylulose 5-phosphate = [ThiS sulfur-carrier protein]-C-terminal Gly-Gly + 2-[(2R,5Z)-2-carboxy-4-methylthiazol-5(2H)-ylidene]ethyl phosphate + 2 H2O + H(+) [RHEA:26297]
Other members. Genes: SAMN05216605_103394 (A0A1G7XU52), SAMN05216605_116104 (A0A1G8MXU4)
